Organism: Pseudideonella sakaiensis. Proteins placed by automatic annotation (unreviewed entries).

Sub-pathway: L-kynurenine from L-tryptophan
Step 1 of 2: tryptophan 2,3-dioxygenase (EC 1.13.11.11). Genes: kynA (ISF6_1055, A0A0K8NV24)
  L-tryptophan + O2 = N-formyl-L-kynurenine [RHEA:24536]
Step 2 of 2: arylformamidase (EC 3.5.1.9). Genes: kynB (ISF6_1057, A0A0K8NTT9)
  N-formyl-L-kynurenine + H2O = L-kynurenine + formate + H(+) [RHEA:13009]

Pathway: L-tryptophan degradation via kynurenine pathway (amino-acid degradation) in Pseudideonella sakaiensis.
